Organism: Cucumis sativus
Source: MapMan bin assignment (MapMan store resource 536)

Subgroup 1 (4):
csav3_4g035930, csav3_6g047870, csav3_3g019780, csav3_6g032010

Subgroup 2 (3):
csav3_4g006840, csav3_4g037270, csav3_4g002550

MapMan bin: RNA biosynthesis > transcriptional regulation > NIN-like  transcription factor superfamily
Identifier: 15.5.6
Parent bin: RNA biosynthesis > transcriptional regulation
Child terms with annotated genes: RNA biosynthesis > transcriptional regulation > NIN-like  transcription factor superfamily > transcription factor (RKD) (4); RNA biosynthesis > transcriptional regulation > NIN-like  transcription factor superfamily > transcription factor (NLP) (3)
